Organism: Phyllostachys edulis
Source: MapMan bin assignment (PLAZA 5.0)

Genes assigned to this bin (20):
PH02Gene01762, PH02Gene08215, PH02Gene10067, PH02Gene15155, PH02Gene16606, PH02Gene19219, PH02Gene19389, PH02Gene20430, PH02Gene27179, PH02Gene27182, PH02Gene29600, PH02Gene32737, PH02Gene34907, PH02Gene37445, PH02Gene37995, PH02Gene37996, PH02Gene41411, PH02Gene43410, PH02Gene46877, PH02Gene47919

MapMan bin: Solute transport > carrier-mediated transport > ZIP family > metal cation transporter (ZIP)
Identifier: 24.2.11.1
Parent bin: Solute transport > carrier-mediated transport > ZIP family
